1914243.6 (emmamglass/ProbioticsAndWomensHealth): Riboflavin metabolism
Organism: Citrobacter europaeus
10 reactions and 17 genes.
The model file names no subsystems; reactions are grouped by the subsystem or pathway that their identifiers have in BiGG, VMH, KEGG or MetaCyc, so a group may be only a fragment of its pathway.
Identifiers like sgw:D7D53_07825 are KEGG genes, often of other species, which seem to stand in for this genome's matching genes.

- 5-Amino-6--5-phosphoribitylaminouracil + H2O -> 4--1-D-Ribitylamino-5-aminouracil + Phosphate in the cytosol. 5-amino-6-(5-phosphoribitylamino)uracil phosphatase (EC 3.1.3.-, 3.1.3.104), encoded by sgw:D7D53_07825 or bco:Bcell_4192 or blh:BaLi_c05170 or bko:CKF48_02260 or balm:BsLM_1163 or erm:EYR00_04730 or cbra:A6J81_16730 or cbra:A6J81_08750.
- 4--1-D-Ribitylamino-5-aminouracil + 3-4-dihydroxy-2-butanone4-phosphate -> 2 H2O + Phosphate + H+ + 6-7-Dimethyl-8--1-D-ribityllumazine in the cytosol. 5-amino-6-(D-ribitylamino)uracil butanedionetransferase (EC 2.5.1.78), encoded by cfd:CFNIH1_12170.
- 2 6-7-Dimethyl-8--1-D-ribityllumazine + H+ -> Riboflavin + 4--1-D-Ribitylamino-5-aminouracil in the cytosol. 6,7-Dimethyl-8-(1-D-ribityl)lumazine:6,7-dimethyl-8-(1-D-ribityl) (EC 2.5.1.9), encoded by cbra:A6J81_03465.
- ATP + Riboflavin <-> FMN + ADP in the cytosol. ATP:riboflavin 5'-phosphotransferase (EC 2.7.1.26), encoded by sbr:SY1_23010 or cbra:A6J81_13315.
- ATP + FMN -> PPi + FAD in the cytosol. ATP:FMN adenylyltransferase (EC 2.7.7.2), encoded by sbr:SY1_23010 or cbra:A6J81_13315.
- H2O + FMN -> Phosphate + H+ + Riboflavin in the cytosol. Fmn Hydrolase (EC 3.1.3.-, 3.1.3.102, 3.1.3.2), encoded by erm:EYR00_04730 or cbra:A6J81_15325 or cbra:A6J81_16730 or cbra:A6J81_08750.
- 3 H2O + GTP -> 2,5-Diamino-6-(5'-phosphoribosylamino)-4-pyrimidineone + PPi + Formate + 3 H+ in the cytosol. GTP 7,8-8,9-dihydrolase (diphosphate-forming) (EC 3.5.4.25), encoded by arn:CGK93_10245 or cbra:A6J81_05290.
- H2O + H+ + 2,5-Diamino-6-(5'-phosphoribosylamino)-4-pyrimidineone -> 5-Amino-6--5-phosphoribosylaminouracil + NH3 in the cytosol. 2,5-Diamino-6-hydroxy-4-(5-phosphoribosylamino)-pyrimidine 2-aminohydrolase (EC 3.5.4.26), encoded by cbra:A6J81_11150.
- NADP + 5-Amino-6--5-phosphoribitylaminouracil <-> NADPH + H+ + 5-Amino-6--5-phosphoribosylaminouracil in the cytosol. 5-Amino-6-(5-Phosphoribitylamino)Uracil:Nadp+ 1'-Oxidoreductase (EC 1.1.1.193), encoded by cbra:A6J81_11150.
- D-Ribulose5-phosphate -> 3-4-dihydroxy-2-butanone4-phosphate + Formate + H+ in the cytosol. 3,4-Dihydroxy-2-butanone 4-phosphate synthase (EC 4.1.99.12), encoded by cbra:A6J81_20770.